Pathway: One carbon pool by folate - Brenneria rubrifaciens
KEGG pathway brb00670
Organism: Brenneria rubrifaciens (Prokaryotes > Bacteria > Enterobacteria > Brenneria)
Derived from the reference map by orthology, which does not show that the pathway is active here.
Class: Metabolism > Metabolism of cofactors and vitamins

Betaine biosynthesis, choline => betaine (module M00555, complete in this genome)
1) Choline => Betaine aldehyde. Choline + Acceptor <=> Betaine aldehyde + Reduced acceptor (R01025, EC 1.1.99.1). Catalysed by choline dehydrogenase: betA (EH207_06980).
2) Betaine aldehyde => Betaine. Betaine aldehyde + NAD+ + H2O <=> Betaine + NADH + 2 H+ (R02565, EC 1.2.1.8). Catalysed by betaine-aldehyde dehydrogenase: EH207_06975. Alternatively: Betaine aldehyde + NADP+ + H2O <=> Betaine + NADPH + 2 H+ (R02566, EC 1.2.1.8). Catalysed by betaine-aldehyde dehydrogenase: EH207_06975.

Cysteine biosynthesis, homocysteine + serine => cysteine (module M00338, complete in this genome)
1) L-Serine + L-Homocysteine => L-Cystathionine. L-Serine + L-Homocysteine <=> L-Cystathionine + H2O (R01290, EC 4.2.1.22). Catalysed by cystathionine beta-synthase: EH207_11590.
2) L-Cystathionine => L-Cysteine. L-Cystathionine + H2O <=> L-Cysteine + Ammonia + 2-Oxobutanoate (R01001, EC 4.4.1.1). Catalysed by cystathionine gamma-lyase: EH207_11595.

C1-unit interconversion, prokaryotes (module M00140, partly present)
1) Tetrahydrofolate <=> 5,10-Methylenetetrahydrofolate. 5,10-Methylenetetrahydrofolate + Glycine + H2O <=> Tetrahydrofolate + L-Serine (R00945, EC 2.1.2.1). Catalysed by glycine hydroxymethyltransferase: EH207_12925.
2) 5,10-Methylenetetrahydrofolate <=> 5,10-Methenyltetrahydrofolate. 5,10-Methylenetetrahydrofolate + NADP+ <=> 5,10-Methenyltetrahydrofolate + NADPH (R01220, EC 1.5.1.5). Catalysed by methylenetetrahydrofolate dehydrogenase (NADP+) / methenyltetrahydrofolate cyclohydrolase: folD (EH207_12315).
3) 5,10-Methenyltetrahydrofolate <=> 10-Formyltetrahydrofolate. 5,10-Methenyltetrahydrofolate + H2O <=> 10-Formyltetrahydrofolate + H+ (R01655, EC 3.5.4.9). Catalysed by methylenetetrahydrofolate dehydrogenase (NADP+) / methenyltetrahydrofolate cyclohydrolase: folD.
4) 10-Formyltetrahydrofolate <=> Tetrahydrofolate. Reaction R00943. No gene is listed for this step.

Further reactions
- L-Methionine => S-Adenosyl-L-methionine. Orthophosphate + Diphosphate + S-Adenosyl-L-methionine <=> ATP + L-Methionine + H2O (R00177, EC 2.5.1.6). Catalysed by S-adenosylmethionine synthetase: metK (EH207_14690).
- 5-Methyltetrahydrofolate <=> Tetrahydrofolate. 5-Methyltetrahydrofolate + L-Homocysteine <=> Tetrahydrofolate + L-Methionine (R00946, EC 2.1.1.13). Catalysed by 5-methyltetrahydrofolate--homocysteine methyltransferase: EH207_15100.
- Tetrahydrofolate <=> 5,10-Methylenetetrahydrofolate. [Protein]-S8-aminomethyldihydrolipoyllysine + Tetrahydrofolate <=> Dihydrolipoylprotein + 5,10-Methylenetetrahydrofolate + Ammonia (R04125, EC 2.1.2.10). Catalysed by glycine cleavage system T protein (aminomethyltransferase): gcvT (EH207_02585).
- 5,10-Methylenetetrahydrofolate <=> Dihydrofolate. dUMP + 5,10-Methylenetetrahydrofolate <=> Dihydrofolate + dTMP (R02101, EC 2.1.1.45). Catalysed by thymidylate synthase: EH207_03575.
- Dihydrofolate <=> Tetrahydrofolate. Tetrahydrofolate + NAD+ <=> Dihydrofolate + NADH + H+ (R00936, EC 1.5.1.3). Catalysed by dihydrofolate reductase: EH207_14435; dihydromonapterin reductase / dihydrofolate reductase: EH207_08240.
- Dihydrofolate <=> Tetrahydrofolate. Tetrahydrofolate + NADP+ <=> Dihydrofolate + NADPH + H+ (R00939, EC 1.5.1.3). Catalysed by dihydrofolate reductase: EH207_14435; dihydromonapterin reductase / dihydrofolate reductase: EH207_08240.
- 5,10-Methylenetetrahydrofolate => 5-Methyltetrahydrofolate. 5-Methyltetrahydrofolate + NAD+ <=> 5,10-Methylenetetrahydrofolate + NADH + H+ (R07168, EC 1.5.1.54). Catalysed by methylenetetrahydrofolate reductase (NADH): EH207_16640.
- 5,10-Methenyltetrahydrofolate => Folinic acid. Folinic acid <=> 5,10-Methenyltetrahydrofolate + H2O (R02300, EC 2.1.2.10). Catalysed by glycine cleavage system T protein (aminomethyltransferase): gcvT.
- Folinic acid => 5,10-Methenyltetrahydrofolate. ATP + Folinic acid + H+ <=> ADP + Orthophosphate + 5,10-Methenyltetrahydrofolate (R02301, EC 6.3.3.2). Catalysed by 5-formyltetrahydrofolate cyclo-ligase: EH207_01720.
- 5,10-Methenyltetrahydrofolate => Tetrahydrofolate. 5'-Phosphoribosylglycinamide + 5,10-Methenyltetrahydrofolate + H2O <=> 5'-Phosphoribosyl-N-formylglycinamide + Tetrahydrofolate (R04326, EC 2.1.2.2). Catalysed by phosphoribosylglycinamide formyltransferase 1: EH207_05135.
- 10-Formyltetrahydrofolate => Tetrahydrofolate. 10-Formyltetrahydrofolate + H2O <=> Formate + Tetrahydrofolate (R00944, EC 3.5.1.10). Catalysed by formyltetrahydrofolate deformylase: purU (EH207_09150).
- 10-Formyltetrahydrofolate <=> Tetrahydrofolate. 10-Formyltetrahydrofolate + 5'-Phosphoribosylglycinamide <=> Tetrahydrofolate + 5'-Phosphoribosyl-N-formylglycinamide (R04325, EC 2.1.2.2). Catalysed by phosphoribosylglycinamide formyltransferase 1: EH207_05135.
- 10-Formyltetrahydrofolate <=> Tetrahydrofolate. 10-Formyltetrahydrofolate + 1-(5'-Phosphoribosyl)-5-amino-4-imidazolecarboxamide <=> Tetrahydrofolate + 1-(5'-Phosphoribosyl)-5-formamido-4-imidazolecarboxamide (R04560, EC 2.1.2.3). Catalysed by phosphoribosylaminoimidazolecarboxamide formyltransferase / IMP cyclohydrolase: purH (EH207_16390).
- Folate => Tetrahydrofolate. Tetrahydrofolate + 2 NAD+ <=> Folate + 2 NADH + 2 H+ (R00937, EC 1.5.1.3). Catalysed by dihydrofolate reductase: EH207_14435.
- Folate => Tetrahydrofolate. Tetrahydrofolate + 2 NADP+ <=> Folate + 2 NADPH + 2 H+ (R00940, EC 1.5.1.3). Catalysed by dihydrofolate reductase: EH207_14435.
- Folate <=> Dihydrofolate. Dihydrofolate + NAD+ <=> Folate + NADH + H+ (R02235, EC 1.5.1.3). Catalysed by dihydrofolate reductase: EH207_14435.
- Folate <=> Dihydrofolate. Dihydrofolate + NADP+ <=> Folate + NADPH + H+ (R02236, EC 1.5.1.3). Catalysed by dihydrofolate reductase: EH207_14435.

Other genes on the map
- EH207_02595: aminomethyl-transferring glycine dehydrogenase [K00281; EC 1.4.4.2]
- lpdA (EH207_03380): dihydrolipoyl dehydrogenase [K00382; EC 1.8.1.4]
- lpdA (EH207_14035): dihydrolipoyl dehydrogenase [K00382; EC 1.8.1.4]
- gcvH (EH207_02590): glycine cleavage system protein GcvH [K02437]

Modules complete in this genome
- Tetrahydrofolate biosynthesis, GTP => THF (M00126)
- Cysteine biosynthesis, homocysteine + serine => cysteine (M00338)
- Betaine biosynthesis, choline => betaine (M00555)
- Glycine cleavage system (M00621)
